Vitamin B6 metabolism - Streptomyces globosus
KEGG pathway sgz00750
Organism: Streptomyces globosus (Prokaryotes > Bacteria > Actinomycetota > Streptomyces)
Genes are placed on KEGG's reference pathway by orthology. The organism may not use every step.
Class: Metabolism > Metabolism of cofactors and vitamins

## Reactions
* 2-Oxo-3-hydroxy-4-phosphobutanoate <=> O-Phospho-4-hydroxy-L-threonine. O-Phospho-4-hydroxy-L-threonine + 2-Oxoglutarate <=> 2-Oxo-3-hydroxy-4-phosphobutanoate + L-Glutamate (R05085, EC 2.6.1.52). Catalysed by phosphoserine aminotransferase: serC (C0216_28500).
* Pyridoxine phosphate => Pyridoxal phosphate. Pyridoxine phosphate + Oxygen <=> Hydrogen peroxide + Pyridoxal phosphate (R00278, EC 1.4.3.5). Catalysed by pyridoxamine 5'-phosphate oxidase: C0216_28225, pdxH (C0216_28440).
* D-Ribose 5-phosphate + D-Glyceraldehyde 3-phosphate + L-Glutamine => Pyridoxal phosphate. D-Ribose 5-phosphate + D-Glyceraldehyde 3-phosphate + L-Glutamine <=> Pyridoxal phosphate + L-Glutamate + 3 H2O + Orthophosphate (R10089, EC 4.3.3.6). Catalysed by pyridoxal 5'-phosphate synthase pdxS subunit: C0216_21005; pyridoxal 5'-phosphate synthase pdxT subunit: C0216_21000.
* O-Phospho-4-hydroxy-L-threonine => 4-Hydroxy-L-threonine. O-Phospho-4-hydroxy-L-threonine + H2O <=> 4-Hydroxy-L-threonine + Orthophosphate (R05086, EC 4.2.3.1). Catalysed by threonine synthase: C0216_04420, C0216_05600, C0216_28825.
* Pyridoxine <=> Pyridoxal. Pyridoxine + NADP+ <=> Pyridoxal + NADPH + H+ (R01708, EC 1.1.1.65). Catalysed by pyridoxine 4-dehydrogenase: C0216_09670.
* Pyridoxine <=> Pyridoxal. Pyridoxine + Oxygen <=> Pyridoxal + Hydrogen peroxide (R01711, EC 1.4.3.5). Catalysed by pyridoxamine 5'-phosphate oxidase: C0216_28225, pdxH.
* Pyridoxamine phosphate => Pyridoxal phosphate. Pyridoxamine phosphate + H2O + Oxygen <=> Pyridoxal phosphate + Ammonia + Hydrogen peroxide (R00277, EC 1.4.3.5). Catalysed by pyridoxamine 5'-phosphate oxidase: C0216_28225, pdxH.
* Pyridoxamine <=> Pyridoxal. Pyridoxamine + H2O + Oxygen <=> Pyridoxal + Ammonia + Hydrogen peroxide (R01710, EC 1.4.3.5). Catalysed by pyridoxamine 5'-phosphate oxidase: C0216_28225, pdxH.

## Compounds on the reference map, across all species
Pyridoxal phosphate; L-Glutamine; D-Ribose 5-phosphate; D-Glyceraldehyde 3-phosphate; Succinate semialdehyde; Pyridoxal; Glycolaldehyde; D-Erythrose 4-phosphate; Pyridoxine; Pyridoxamine; Pyridoxine phosphate; Pyridoxamine phosphate; 4-Pyridoxate; 4-Pyridoxolactone; 2-(Acetamidomethylene)succinate; 3-Hydroxy-2-methylpyridine-5-carboxylate; 4-Phospho-D-erythronate; 2-(Hydroxymethyl)-4-oxobutanoate; 3-Hydroxy-2-methylpyridine-4,5-dicarboxylate; 2-(Hydroxymethyl)-3-(acetamidomethylene)succinate; 3-Hydroxy-4-hydroxymethyl-2-methylpyridine-5-carboxylate; 2-Methyl-3-hydroxy-5-formylpyridine-4-carboxylate; Isopyridoxal; 5-Pyridoxolactone; 2-Oxo-3-hydroxy-4-phosphobutanoate; O-Phospho-4-hydroxy-L-threonine; 4-Hydroxy-L-threonine; 2-Amino-3-oxo-4-phosphonooxybutyrate; 3-Amino-2-oxopropyl phosphate

## Modules complete in this genome
* Pyridoxal phosphate biosynthesis, R5P + glyceraldehyde-3P + glutamine => pyridoxal-P (M00916)

## Related pathways
* Glycolysis / Gluconeogenesis; Pentose phosphate pathway; Glyoxylate and dicarboxylate metabolism; Butanoate metabolism; Thiamine metabolism
